7,8-dihydroneopterin triphosphate biosynthesis in Peribacillus simplex

Class: Cofactor biosynthesis. Proteins placed by automatic annotation (unreviewed entries).

Sub-pathway: 7,8-dihydroneopterin triphosphate from GTP
Step 1 of 1: GTP cyclohydrolase I (EC 3.5.4.16). Genes: folE (AS888_02115, A0A109MSJ8)
  GTP + H2O = 7,8-dihydroneopterin 3'-triphosphate + formate + H(+) [RHEA:17473]
